A KEGG organism pathway
Organism: Megalobrama amblycephala (Wuchang bream) (Eukaryotes > Animals > Fishes > Cypriniformes)
Projected from a reference pathway through KEGG orthologs, so not all of it need apply to this organism.

## Interactions and regulation (reference wiring, genes placed by orthology)
  Key: -> activation, -| inhibition, => induced expression, =| repressed expression, --- binding, -+- dissociation, ..> indirect effect, -/- lost interaction, ... state change.
  znf143b/znf76/znf143a --- hcfc1a/hcfc1b
  znf143b/znf76/znf143a is linked to thap11 (relation type not given)
  hcfc1a/hcfc1b => mmachc
  mmab -> Cob(II)alamin (binding/association)
  Cobamide coenzyme -> mmut
  Cobamide coenzyme --- mmaa
  mmaa --- mmut
  tcn2 --- Cyanocobalamin/Methylcobalamin/Cobamide coenzyme
  tcn2 -+- Cyanocobalamin/Methylcobalamin/Cobamide coenzyme
  Hydroxocobalamin/Cyanocobalamin/Methylcobalamin -> mmachc (binding/association)
  Cob(II)alamin --- mmadhca/mmadhcb
  Cob(II)alamin -> mmadhca/mmadhcb (binding/association)
  mmadhca/mmadhcb ... Cob(II)alamin
  [Methionine synthase]-cob(II)alamin -> mtrr (binding/association)

## Genes
  mtr (125255342): methionine synthase isoform X1 [K00548; EC 2.1.1.13]
  mtrr (125258479): methionine synthase reductase isoform X1 [K00597; EC 1.16.1.8]
  mmab (125267208): corrinoid adenosyltransferase isoform X1 [K00798; EC 2.5.1.17]
  mmut (125278442): methylmalonyl-CoA mutase, mitochondrial [K01847; EC 5.4.99.2]
  abcd4 (125258356): ATP-binding cassette sub-family D member 4 isoform X1 [K05678; EC 7.6.2.8]
  mmaa (125272080): GTPase [K07588; EC 3.6.5.-]
  prdx1 (125250607): peroxiredoxin-1 [K13279; EC 1.11.1.24]
  prdx2 (125271887): peroxiredoxin-2 [K13279; EC 1.11.1.24]
  lmbrd1 (125277344): LOW QUALITY PROTEIN: lysosomal cobalamin transport escort protein LMBD1 [K14617]
  mmachc (125278835): cyanocobalamin reductase / alkylcobalamin dealkylase [K14618; EC 1.16.1.6, 2.5.1.151]
  tcn2 (125266491): transcobalamin-2 [K14619]
  hcfc1a (125256534): host cell factor 1a [K14966]
  hcfc1b (125279923): host cell factor 1b [K14966]
  znf143b (125254836): zinc finger protein 143/76 [K20828]
  znf76 (125263057): zinc finger protein 143/76 [K20828]
  znf143a (125265389): zinc finger protein 143/76 [K20828]
  thap11 (125264667): THAP domain-containing protein 11 [K23211]
  mmadhca (125254008): cobalamin trafficking protein CblD [K26006]
  mmadhcb (125270462): cobalamin trafficking protein CblD [K26006]

Name of this pathway: Cobalamin transport and metabolism - Megalobrama amblycephala (Wuchang bream)
KEGG pathway mamb04980
Class: Organismal Systems > Digestive system
